Gluconeogenesis in Croceicoccus marinus

Class: Carbohydrate biosynthesis. Proteins placed by automatic annotation (unreviewed entries).

Member: pyruvate, water dikinase (EC 2.7.9.2). Genes: A9D14_19250 (A0A217EZ84)
  pyruvate + ATP + H2O = phosphoenolpyruvate + AMP + phosphate + 2 H(+) [RHEA:11364]
Member: glucose-6-phosphate isomerase (EC 5.3.1.9). Genes: pgi (A9D14_02355, A0A1Z1F912)
  alpha-D-glucose 6-phosphate = beta-D-fructose 6-phosphate [RHEA:11816]
Member: triose-phosphate isomerase (EC 5.3.1.1). Genes: tpiA (A9D14_05455, A0A1Z1FAH8)
  D-glyceraldehyde 3-phosphate = dihydroxyacetone phosphate [RHEA:18585]
Member: phosphoenolpyruvate carboxykinase (ATP) (EC 4.1.1.49). Genes: pckA (A9D14_01860, A0A1Z1F8L3)
  oxaloacetate + ATP = phosphoenolpyruvate + ADP + CO2 [RHEA:18617]
